tyrosine degradation I

Organism: Solanum lycopersicum
Source: LycoCyc Gramene table (computationally predicted pathway/genome database)

Reaction steps:
1. L-tyrosine + 2-oxoglutarate <=> 3-(4-hydroxyphenyl)pyruvate + L-glutamate (EC 2.6.1.1, 2.6.1.57, 2.6.1.5, 2.6.1.27; TYROSINE-AMINOTRANSFERASE-RXN)
   enzyme: tyrosine transaminase, encoded by SGN-U582968, SGN-U577103, SGN-U582969
2. 3-(4-hydroxyphenyl)pyruvate + dioxygen => CO2 + homogentisate (EC 1.13.11.27; 4-HYDROXYPHENYLPYRUVATE-DIOXYGENASE-RXN)
   enzyme: 4-hydroxyphenylpyruvate dioxygenase, encoded by SGN-U579963, SGN-U580457, SGN-U578997
3. dioxygen + homogentisate => H+ + 4-maleyl-acetoacetate (EC 1.13.11.5; HOMOGENTISATE-12-DIOXYGENASE-RXN)
   enzyme: homogentisate 1,2-dioxygenase, encoded by SGN-U566282, SGN-U589013, SGN-U566281
4. 4-maleyl-acetoacetate => 4-fumaryl-acetoacetate (EC 5.2.1.2; MALEYLACETOACETATE-ISOMERASE-RXN)
   no enzyme is linked to this step in the database
5. 4-fumaryl-acetoacetate + H2O => fumarate + acetoacetate + H+ (EC 3.7.1.2; FUMARYLACETOACETASE-RXN)
   enzyme: fumarylacetoacetase, encoded by SGN-U594831, SGN-U572681, SGN-U585362

Genes (12): SGN-U582968, SGN-U577103, SGN-U582969, SGN-U579963, SGN-U580457, SGN-U578997, SGN-U566282, SGN-U589013, SGN-U566281, SGN-U594831, SGN-U572681, SGN-U585362

Identifier: TYRFUMCAT-PWY
Synonyms: tyrosine fumarate catabolism
Pathway class: L-tyrosine Degradation
Evidence in the reference record: computational

Summary (from the reference record of this pathway):
This pathway of L-tyrosine degradation has been characterized in mammals, some bacteria, and the fungi Aspergillus nidulans and Aspergillus fumigatus [PMID 9734339, 7568087, 15262943, 19028908] and reviewed in [PMID 15581571] and [PMID 11567547]. L-Phenylalanine degradation shares this pathway after its initial hydroxylation to L-tyrosine (see MetaCyc pathway L-phenylalanine degradation I (aerobic)). Aspergillus nidulans also degrades phenylacetate via 2-hydroxyphenylacetate to homogentisate using this pathway [PMID 7673153]. The pathway ends in intermediates of central metabolism, as indicated by the pathway links. Deficiencies of enzymes in this pathway have been associated with several human genetic disorders (as indicated in the comments for the individual enzymes in this pathway). Homogentisate is a central intermediate. In addition to being further catabolized, it can also be a biosynthetic precursor for melanins (in [PMID 8071207]), and is used by higher plants in the biosynthesis of plastoquinone and tocopherols (in [PMID 15157070] and reviewed in [PMID 15581571]) (see MetaCyc pathways plastoquinol-9 biosynthesis I and vitamin E biosynthesis (tocopherols)).

This pathway does not occur in Escherichia coli and Salmonella, which cannot utilize L-tyrosine as a carbon and energy source (McFall, E. and Newman E. G. in [Neidhardt87]). The pathway is also lacking in the yeast Saccharomyces cerevisiae which uses a limited number of carbon sources for growth, but can use most amino acids as sole nitrogen source (in [PMID 15933030]) (see MetaCyc pathways L-phenylalanine degradation II (anaerobic) and L-phenylalanine degradation III).

A variation of this pathway has been reported in some Gram positive bacteria that can degrade L-tyrosine via 2,5-dihydroxyphenylacetate (homoprotocatechuate), rather than homogentisate, to pyruvate and succinate [PMID 931949, 20216]. Another variation has been shown in the gram positive bacterium Nocardia sp. 239 which can degrade L-tyrosine to homogentisate via p-hydroxyphenylpyruvate, p-hydroxyphenylacetaldehyde, and p-hydroxyphenylacetate. D- and L-phenylalanine were similarly degraded by this organism via the corresponding non-hydroxylated compounds [deBoer88a]. There is also evidence that the yeast Yarrowia lipolytica can degrade tyrosine to homogentisate through these intermediates [PMID 11472920]. Among the archaea, however, there is little information regarding aromatic amino acid degradation, even in the well studied hyperthermophile Pyrococcus furiosus (in [PMID 15803651]), although a preliminary pathway has been proposed [PMID 8206994].
